One subsystem of EMBL GEMs Desulfotomaculum geothermicum DSM 3669, a genome-scale metabolic model of Desulfotomaculum geothermicum DSM 3669: 10 reactions and 9 genes.
The model file names no subsystems; reactions are grouped by the subsystem or pathway that their identifiers have in BiGG, VMH, KEGG or MetaCyc, so a group may be only a fragment of its pathway.

1. Acyl Carrier Protein Synthase, EC 3.6.1.-
   CoA + H2O -> 2 H+ + Pantetheine 4'-phosphate + Adenosine 3',5'-bisphosphate  (cytosol)
   Genes: WP_092482250.1

2. Futalosine synthase
   Chorismate + H+ + IMP + Phosphoenolpyruvate -> CO2 + 2 Phosphate + Pyruvate + Futalosine  (cytosol)
   Genes: WP_092484654.1

3. Futalosine hydrolase, EC 3.2.2.26
   H2O + Futalosine -> Hypoxanthine + De-hypoxanthine futalosine  (cytosol)

4. Dehypoxanthinylfutalosine cyclase
   2 S-Adenosyl-L-methionine + 2 Flavodoxin reduced + De-hypoxanthine futalosine -> 2 5'-Deoxyadenosine + 2 Flavodoxin semi oxidized + 2 L-Methionine + Cyclic de-hypoxanthine futalosine  (cytosol)
   Genes: WP_092484652.1 or WP_092484657.1

5. 1,4-dihydroxy-6-naphthoate synthase
   Cyclic de-hypoxanthine futalosine -> 1,4-Dihydroxy-2-naphthoate + D-Glyceraldehyde  (cytosol)
   Genes: WP_092482286.1

6. Hydroxymethylpyrimidine kinase (UTP)
   4-Amino-5-hydroxymethyl-2-methylpyrimidine + UTP -> 4-Amino-2-methyl-5-phosphomethylpyrimidine + H+ + UDP  (cytosol)

7. 5,10-methylenetetrahydrofolate reductase (FADH2), EC 1.7.99.5
   FADH2 + H+ + 5,10-Methylenetetrahydrofolate -> 5-Methyltetrahydrofolate + FAD  (cytosol)
   Genes: WP_092483366.1

8. Phosphopantothenate-cysteine ligase, EC 6.3.2.5
   D-4'-Phosphopantothenate + CTP + L-Cysteine -> N-((R)-4-Phosphopantothenoyl)-L-cysteine + CDP + H+ + Phosphate  (cytosol)
   Genes: WP_092483097.1

9. Oxygen Independent coproporphyrinogen-III oxidase
   2 S-Adenosyl-L-methionine + Coproporphyrinogen III + 2 NADPH + 2 Ferredoxin (oxidized form 4:2) -> 2 CO2 + 2 5'-Deoxyadenosine + 2 H+ + 2 L-Methionine + 2 NADP+ + Protoporphyrinogen IX + 2 Ferredoxin (reduced form 4:2)  (cytosol)
   Genes: WP_092482157.1

10. 2C-methyl-D-erythritol 2,4 cyclodiphosphate dehydratase
   2-C-methyl-D-erythritol 2,4-cyclodiphosphate + H+ + Ferredoxin (reduced form 4:2) -> 1-hydroxy-2-methyl-2-(E)-butenyl 4-diphosphate + H2O + Ferredoxin (oxidized form 4:2)  (cytosol)
   Genes: WP_092482485.1

Subsystem: Vitamins and Cofactor Biosynthesis